One subsystem of 2838238.5 (emmamglass/PATHGENN), a genome-scale metabolic model of Leptospira sp. mild_001: 8 reactions and 9 genes.
The model file names no subsystems; reactions are grouped by the subsystem or pathway that their identifiers have in BiGG, VMH, KEGG or MetaCyc, so a group may be only a fragment of its pathway.
The model names genes by KEGG entries, such as lil:LA_3365. These are probably homologs, not this organism's own genes.

- 4-Methyl-5--2-hydroxyethyl-thiazole + ATP ⇌ 4-Methyl-5--2-phosphoethyl-thiazole + ADP + H+ in the cytosol. Hydroxyethylthiazole Kinase (EC 2.7.1.50), encoded by lil:LA_3365.
- 4-Amino-2-methyl-5-diphosphomethylpyrimidine + H+ + 4-Methyl-5--2-phosphoethyl-thiazole ⇌ PPi + Thiamine phosphate in the cytosol. Tmp-Ppase (EC 2.5.1.3), encoded by lis:LIL_12036.
- Thiamine phosphate + ATP → ADP + TPP in the cytosol. ATP:thiamin-phosphate phosphotransferase (EC 2.7.4.16), encoded by lil:LA_3412.
- H2O + TPP ⇌ Phosphate + H+ + Thiamine phosphate in the cytosol. Thiamin Diphosphate Phosphohydrolase (EC 3.6.1.15), encoded by psuu:Psuf_007680 or lis:LIL_13290 or lic:LIC_10121.
- H2O + Thiamine phosphate → Thiamin + Phosphate + H+ in the cytosol. Rxnqt-4191.D (EC 3.1.3.-, 3.1.3.100, 3.1.3.2), encoded by psuu:Psuf_007680 or llm:llmg_1854 or lis:LIL_13290 or lic:LIC_10121.
- Pyruvate + H+ + Glyceraldehyde3-phosphate → CO2 + 1-deoxy-D-xylulose5-phosphate in the cytosol. 1-Deoxy-D-Xylulose-5-Phosphate Synthase (EC 2.2.1.7), encoded by lil:LA_3285.
- Toxopyrimidine + ATP ⇌ ADP + H+ + 4-Amino-5-phosphomethyl-2-methylpyrimidine in the cytosol. Hydroxymethylpyrimidine Kinase (Phosphorylating) (EC 2.7.1.49), encoded by lil:LA_0130.
- 4-Amino-5-phosphomethyl-2-methylpyrimidine + ATP ⇌ ADP + 4-Amino-2-methyl-5-diphosphomethylpyrimidine in the cytosol. Hydroxymethylpyrimidine Phosphokinase (EC 2.7.4.7), encoded by lil:LA_0130.

Genes: lil:LA_3412, psuu:Psuf_007680, llm:llmg_1854, lis:LIL_13290, lic:LIC_10121, lil:LA_3365, lis:LIL_12036, lil:LA_3285, lil:LA_0130

Subsystem: Thiamine metabolism